Arrhythmogenic right ventricular cardiomyopathy - Trichechus manatus latirostris (Florida manatee)
KEGG pathway tmu05412
Organism: Trichechus manatus latirostris (Florida manatee) (Eukaryotes > Animals > Mammals > other Eutheria)
Projected from a reference pathway through KEGG orthologs, so not all of it need apply to this organism.
Class: Human Diseases > Cardiovascular disease

Arrhythmogenic right ventricular cardiomyopathy (ARVC) is an inherited heart muscle disease that may result in arrhythmia, heart failure, and sudden death. The hallmark pathological findings are progressive myocyte loss and fibrofatty replacement, with a predilection for the right ventricle. A number of genetic studies have identified mutations in various components of the cardiac desmosome that have important roles in the pathogenesis of ARVC. Disruption of desmosomal function by defective proteins might lead to death of myocytes under mechanical stress. The myocardial injury may be accompanied by inflammation. Since regeneration of cardiac myocytes is limited, repair by fibrofatty replacement occurs. Several studies have implicated that desmosome dysfunction results in the delocalization and nuclear translocation of plakoglobin. As a result, competition between plakoglobin and beta-catenin will lead to the inhibition of Wnt/beta-catenin signaling, resulting in a shift from a myocyte fate towards an adipocyte fate of cells. The ryanodine receptor plays a crucial part in electromechanical coupling by control of release of calcium from the sarcoplasmic reticulum into the cytosol. Therefore, defects in this receptor could result in an imbalance of calcium homeostasis that might trigger cell death.

Interactions and regulation (reference wiring, genes placed by orthology)
* LAMA1/LAMA2 binds DAG1.
* DAG1 binds DAG1.
* SSPN binds the complex of SGCD + SGCG/SGCZ + SGCB + SGCA/SGCE.
* The complex of SGCD + SGCG/SGCZ + SGCB + SGCA/SGCE binds DAG1.
* DMD binds DAG1.
* CAV3 binds NOS1.
* NOS1 binds the complex of SNTA1/SNTB2/SNTB1 + DTNA + DMD.
* Calcium cation activates RYR2.
* CDH2 binds CDH2.
* CTNNB1 activates TCF7 group (TCF7, TCF7L1, TCF7L2, LEF1).
* JUP activates TCF7 group.
* 101349838 [DSC2] has lost its interaction with 101349838 [DSC2].
* DSG2 has lost its interaction with DSG2.
* 101349838 [DSC2] has lost its interaction with DSG2.
* GJA1 binds GJA1.
* DSG2 has lost its interaction with 101349838 [DSC2].

Genes
* CTNNB1 (101351897): catenin beta 1 [K02105]
* TCF7 (101350837): LOW QUALITY PROTEIN: transcription factor 7 [K02620]
* TCF7L1 (101341696): transcription factor 7-like 1 [K04490]
* TCF7L2 (101345532): transcription factor 7-like 2 isoform X1 [K04491]
* LEF1 (101345125): lymphoid enhancer-binding factor 1 isoform X2 [K04492]
* CACNA1C (101360945): voltage-dependent L-type calcium channel subunit alpha-1C isoform X1 [K04850]
* CACNA1D (101357085): voltage-dependent L-type calcium channel subunit alpha-1D isoform X1 [K04851]
* CACNA1F (101340818): voltage-dependent L-type calcium channel subunit alpha-1F isoform X1 [K04853]
* CACNA1S (101343945): voltage-dependent L-type calcium channel subunit alpha-1S [K04857]
* CACNA2D1 (101345222): voltage-dependent calcium channel subunit alpha-2/delta-1 [K04858]
* CACNA2D2 (101344991): voltage-dependent calcium channel subunit alpha-2/delta-2 isoform X3 [K04859]
* CACNA2D3 (101358626): voltage-dependent calcium channel subunit alpha-2/delta-3 [K04860]
* CACNA2D4 (101355114): voltage-dependent calcium channel subunit alpha-2/delta-4 [K04861]
* CACNB1 (101351330): voltage-dependent L-type calcium channel subunit beta-1 isoform X2 [K04862]
* CACNB2 (101348272): voltage-dependent L-type calcium channel subunit beta-2 [K04863]
* CACNB3 (101349665): voltage-dependent L-type calcium channel subunit beta-3 isoform X1 [K04864]
* CACNB4 (101351408): voltage-dependent L-type calcium channel subunit beta-4 isoform X1 [K04865]
* CACNG1 (101349018): voltage-dependent calcium channel gamma-1 subunit [K04866]
* CACNG2 (101353227): voltage-dependent calcium channel gamma-2 subunit [K04867]
* CACNG3 (101356862): voltage-dependent calcium channel gamma-3 subunit [K04868]
* CACNG4 (101348759): voltage-dependent calcium channel gamma-4 subunit [K04869]
* CACNG5 (101348506): voltage-dependent calcium channel gamma-5 subunit [K04870]
* CACNG6 (101355625): voltage-dependent calcium channel gamma-6 subunit [K04871]
* CACNG7 (101351514): voltage-dependent calcium channel gamma-7 subunit [K04872]
* CACNG8 (101355368): voltage-dependent calcium channel gamma-8 subunit [K04873]
* RYR2 (101346209): ryanodine receptor 2 [K04962]
* LAMA1 (101347367): laminin subunit alpha-1 [K05637]
* LAMA2 (101356509): laminin subunit alpha-2 [K05637]
* CTNNA3 (101343640): catenin alpha [K05691]
* CTNNA2 (101360973): catenin alpha [K05691]
* CTNNA1 (101361370): catenin alpha [K05691]
* ACTG1 (101344372): actin, cytoplasmic 2 [K05692]
* ACTB (101358156): actin, cytoplasmic 1 [K05692]
* ITGB1 (101360881): integrin beta-1 [K05719]
* SLC8A3 (101341708): sodium\/calcium exchanger 3 isoform X1 [K05849]
* SLC8A2 (101341926): sodium\/calcium exchanger 2 isoform X2 [K05849]
* SLC8A1 (101356345): sodium\/calcium exchanger 1 isoform X1 [K05849]
* ATP2A3 (101353652): sarcoplasmic/endoplasmic reticulum calcium ATPase 3 isoform X2 [K05853; EC 7.2.2.10]
* ATP2A2 (101354431): sarcoplasmic/endoplasmic reticulum calcium ATPase 2 [K05853; EC 7.2.2.10]
* ATP2A1 (101358002): sarcoplasmic/endoplasmic reticulum calcium ATPase 1 isoform X1 [K05853; EC 7.2.2.10]
* DAG1 (101358535): dystroglycan [K06265]
* ITGA2B (101348507): integrin alpha-IIb [K06476]
* ITGA1 (101348015): integrin alpha-1 [K06480]
* ITGA2 (101358848): integrin alpha-2 [K06481]
* ITGA3 (101356045): integrin alpha-3 [K06482]
* ITGA4 (101351755): integrin alpha-4 [K06483]
* ITGA5 (101340808): integrin alpha-5 [K06484]
* ITGA6 (101342079): integrin alpha-6 isoform X1 [K06485]
* ITGAV (101356496): integrin alpha-V isoform X1 [K06487]
* ITGB3 (101359355): integrin beta-3 [K06493]
* ITGB4 (101357545): integrin beta-4 isoform X2 [K06525]
* ITGA7 (101359730): integrin alpha-7 isoform X1 [K06583]
* ITGA8 (101345639): integrin alpha-8 [K06584]
* 101342329: integrin alpha-9 [K06585]
* ITGA10 (101352987): integrin alpha-10 isoform X1 [K06586]
* ITGA11 (101353305): LOW QUALITY PROTEIN: integrin alpha-11 [K06587]
* ITGB5 (101345527): integrin beta-5 [K06588]
* ITGB6 (101360058): integrin beta-6 isoform X1 [K06589]
* ITGB7 (101357623): integrin beta-7 isoform X1 [K06590]
* ITGB8 (101355358): integrin beta-8 [K06591]
* CDH2 (101353269): cadherin-2 isoform X2 [K06736]
* GJA1 (101345304): gap junction alpha-1 protein [K07372]
* DSG2 (101351801): desmoglein-2 [K07597]
* 101349838: desmocollin-2 isoform X1 [K07601]
* DES (101352530): desmin [K07610]
* JUP (101355667): junction plakoglobin [K10056]
* DMD (101357999): dystrophin [K10366]
* DSP (101354982): desmoplakin isoform X1 [K10381]
* SGCD (101349002): delta-sarcoglycan [K12563]
* SGCG (101342788): gamma-sarcoglycan [K12564]
* SGCA (101354843): alpha-sarcoglycan isoform X1 [K12565]
* SGCB (101351876): beta-sarcoglycan [K12566]
* EMD (101343833): emerin [K12569]
* LMNA (101345325): lamin isoform X1 [K12641]
* PKP2 (101353217): plakophilin-2 isoform X1 [K12642]
* CAV3 (101344988): caveolin-3 [K12959]
* NOS1 (101342004): nitric oxide synthase, brain [K13240; EC 1.14.13.39]
* ACTN3 (101350996): alpha-actinin-3 [K21073]
* ACTN2 (101355593): alpha-actinin-2 [K21073]
* SSPN (101348194): sarcospan isoform X1 [K22194]
* SNTA1 (101360030): alpha-1-syntrophin [K24063]
* SNTB2 (101353769): beta-2-syntrophin [K24064]
* SNTB1 (101357454): beta-1-syntrophin [K24064]
* DTNA (101344074): dystrobrevin alpha isoform X2 [K26998]
* SGCE (101361815): epsilon-sarcoglycan isoform X3 [K27061]
* SGCZ (101361629): zeta-sarcoglycan isoform X1 [K27062]
